Pyruvate fermentation to lactate in Suicoccus acidiformans

Class: Fermentation. Proteins placed by automatic annotation (unreviewed entries).

Sub-pathway: (S)-lactate from pyruvate
Step 1 of 1: L-lactate dehydrogenase (EC 1.1.1.27). Genes: ldh (CL176_00310, A0A347WNM1)
  (S)-lactate + NAD(+) = pyruvate + NADH + H(+) [RHEA:23444]
